# Rhodococcus sp. DN22 strain DN22

Carbohydrate-active enzymes of this genome, by CAZy family (locus or protein name [GenBank protein]).
Taxonomy ID: 357684
Lineage: cellular organisms; Bacteria; Bacillati; Actinomycetota; Actinomycetes; Mycobacteriales; Nocardiaceae; Rhodococcus; unclassified Rhodococcus (in: high G+C Gram-positive bacteria)
Glycoside Hydrolases (GH) in 44 proteins; GlycosylTransferases (GT) in 57 proteins; Carbohydrate Esterases (CE) in 9 proteins; Carbohydrate-Binding Modules (CBM) in 7 proteins

GH1
  RA302_13645 [WVX73201.1]
  RA302_16490 [WVX73593.1]
GH2
  RA302_20930 [WVX68931.1]
GH3
  RA302_05405 [WVX71666.1]
  RA302_18280 [WVX68451.1]
GH5
  RA302_27825 [WVX70237.1]
  RA302_12715 [WVX73025.1]
GH13
  RA302_18380 [WVX68468.1]
  RA302_18790 [WVX68540.1]
  RA302_16755 (TreY) [WVX68172.1]
GH15
  RA302_18020 [WVX68402.1]
  RA302_03770 (OtsB) [WVX71360.1]
GH16
  RA302_19700 [WVX68706.1]
GH23
  RA302_30145 [WVX73906.1]
GH25
  RA302_29655 [WVX70589.1]
GH39
  RA302_05720 [WVX71724.1]
GH43
  RA302_01365 [WVX73731.1]
GH57
  RA302_11505 [WVX73526.1]
GH63
  RA302_29660 [WVX70590.1]
GH65
  RA302_16275 [WVX68082.1]
  RA302_16180 (OtsB) [WVX68067.1]
GH71
  RA302_03845 [WVX71373.1]
  RA302_20850 [WVX68915.1]
GH76
  RA302_07015 [WVX71966.1]
GH183
  RA302_26660 [WVX70014.1]
  RA302_26620 [WVX70006.1]
  RA302_18550 [WVX73617.1]
GH184
  RA302_34020 [WVX74428.1]
  RA302_01570 [WVX70951.1]
  RA302_32375 [WVX74167.1]
GHnc
  RA302_21235 [WVX68989.1]
  RA302_20145 [WVX68786.1]
  RA302_11055 [WVX72724.1]
  RA302_06510 [WVX71872.1]
  RA302_20150 [WVX68787.1]
  RA302_20690 [WVX68886.1]
  RA302_20810 [WVX68908.1]
  RA302_21230 [WVX68988.1]
  RA302_20390 [WVX68831.1]
  RA302_22660 [WVX69258.1]
GHnc+CBM50
  RA302_13930 [WVX73249.1]
GT1
  RA302_13095 [WVX73097.1]
  RA302_05100 [WVX71611.1]
GT2
  RA302_01305 [WVX70904.1]
  RA302_06550 [WVX71879.1]
  RA302_09050 (MftF) [WVX72351.1]
  RA302_11910 [WVX72877.1]
  RA302_01860 [WVX71006.1]
  RA302_10635 [WVX72650.1]
  RA302_06525 [WVX73470.1]
  RA302_17750 [WVX68350.1]
  RA302_01140 [WVX70874.1]
  RA302_09145 [WVX72368.1]
  RA302_01320 [WVX70907.1]
  RA302_09250 [WVX72387.1]
  RA302_04855 [WVX73453.1]
  RA302_06600 [WVX71888.1]
GT4
  RA302_01820 [WVX70998.1]
  RA302_07920 [WVX72139.1]
  RA302_20190 (GlgA) [WVX68794.1]
  RA302_17150 [WVX68242.1]
  RA302_20905 [WVX68926.1]
  RA302_11500 [WVX72804.1]
  RA302_06605 [WVX71889.1]
  RA302_05355 [WVX71658.1]
  RA302_08095 (MshA) [WVX73485.1]
  RA302_08535 [WVX72257.1]
  RA302_01830 [WVX71000.1]
  RA302_13710 [WVX73207.1]
  RA302_20885 [WVX68922.1]
  RA302_06590 [WVX71886.1]
GT20
  RA302_06415 [WVX71854.1]
  RA302_04685 [WVX71535.1]
GT26
  RA302_06545 [WVX71878.1]
  RA302_06610 [WVX71890.1]
GT28
  RA302_16990 (MurG) [WVX68214.1]
GT35
  RA302_18785 (GlgP) [WVX68539.1]
GT39
  RA302_21275 [WVX73648.1]
GT51
  RA302_02455 [WVX73431.1]
  RA302_28680 [WVX73707.1]
  RA302_28970 [WVX70458.1]
GT53
  RA302_01210 [WVX70888.1]
  RA302_01215 [WVX73727.1]
  RA302_16485 [WVX73592.1]
GT81
  RA302_20215 [WVX68799.1]
GT83
  RA302_01310 [WVX70905.1]
GT85
  RA302_01250 [WVX73728.1]
GT87
  RA302_02000 [WVX71031.1]
  RA302_14215 [WVX73304.1]
  RA302_08895 [WVX72320.1]
GT89
  RA302_01155 (ZomB) [WVX70877.1]
GT94
  RA302_01845 [WVX71003.1]
GT119
  RA302_23330 (FtsW) [WVX73665.1]
  RA302_16995 (FtsW) [WVX68215.1]
  RA302_00175 [WVX70691.1]
GTnc
  RA302_06555 [WVX71880.1]
  RA302_06320 [WVX71836.1]
  RA302_13615 [WVX73195.1]
CE1
  RA302_01160 [WVX70878.1]
  RA302_26345 [WVX73695.1]
  RA302_01165 [WVX70879.1]
  RA302_17385 [WVX68286.1]
CE4
  RA302_23280 (PuuE) [WVX69378.1]
CE9
  RA302_04600 [WVX71518.1]
  RA302_19155 [WVX68604.1]
CE14
  RA302_20675 (McA) [WVX73642.1]
  RA302_20335 (MshB) [WVX68821.1]
CBM48+GH13
  RA302_16850 (TreZ) [WVX68189.1]
  RA302_16750 (GlgX) [WVX68171.1]
  RA302_18795 (GlgB) [WVX68541.1]
CBM50
  RA302_19375 [WVX68644.1]
  RA302_06155 [WVX71808.1]
CBM50+CBM50
  RA302_32660 [WVX74220.1]